Organism: Sphingobium fluviale. Proteins placed by automatic annotation (unreviewed entries).

Sub-pathway: UDP-alpha-D-glucuronate from UDP-alpha-D-glucose
Step 1 of 1: UDP-glucose 6-dehydrogenase (EC 1.1.1.22). Genes: EQG66_03685 (A0A4Q1KL49)
  UDP-alpha-D-glucose + 2 NAD(+) + H2O = UDP-alpha-D-glucuronate + 2 NADH + 3 H(+) [RHEA:23596]

Pathway: UDP-alpha-D-glucuronate biosynthesis (nucleotide-sugar biosynthesis) in Sphingobium fluviale.
